# LOC106298388 targets

Organism: Brassica oleracea
Source: PlantRegMap
Method: promoter motif matches that lie in conserved elements or pass the FunTFBS conservation filter

Targets with a functional binding site (FunTFBS) (12):
LOC106311836, LOC106325063, LOC106306007, LOC106308840, LOC106307041, LOC106301340, LOC106307042, LOC106311523, LOC106297081, LOC106341231, LOC106299878, LOC106306622

Targets with a motif in a conserved element (54):
LOC106334421, LOC106303829, LOC106303835, LOC106293847, LOC106343934, LOC106307916, LOC106325252, LOC106314531, LOC106339274, LOC106300843, LOC106339709, LOC106319699, LOC106338456, LOC106316270, LOC106299471, LOC106334969, LOC106292504, LOC106338967, LOC106298348, LOC106294304, LOC106293461, LOC106327993, LOC106299999, LOC106328380, LOC106342101,
LOC106296274, LOC106298383, LOC106296298, LOC106332371, LOC106309642, LOC106294534, LOC106334294, LOC106329337, LOC106324736, LOC106294535, LOC106334784, LOC106314012, LOC106299554, LOC106306388, LOC106303756, LOC106313748, LOC106306950, LOC106343993, LOC106302200, LOC106307314, LOC106326082, LOC106310920, LOC106324946, LOC106300856, LOC106301740,
LOC106295721, LOC106329539, LOC106335465, LOC106326377

Product: homeobox-leucine zipper protein ATHB-13
